MapMan bin: Cell cycle organisation > germline development > gamete fusion
Species: Brachypodium distachyon
Database: MapMan bin assignment (PLAZA 5.0)
Identifier: 13.7.2
Parent bin: Cell cycle organisation > germline development
Child terms with annotated genes: Cell cycle organisation > germline development > gamete fusion > gamete membrane fusogen (HAP2) (1); Cell cycle organisation > germline development > gamete fusion > gamete interaction factor (EC1) (4)

Cell cycle organisation > germline development > gamete fusion > gamete membrane fusogen (HAP2) (1):
- LOC100833308 (protein HAPLESS 2-B)

Cell cycle organisation > germline development > gamete fusion > gamete interaction factor (EC1) (4):
LOC100824523 LOC100836522 LOC106866282 LOC112268673
